L-alanine degradation via transaminase pathway in Carpediemonas membranifera

Class: Amino-acid degradation. Proteins placed by automatic annotation (unreviewed entries).

Other members. Genes: J8273_3736 (A0A8J6AX85), J8273_4612 (A0A8J6E448)
